# Protein modification > lipidation > glycophosphatidylinositol (GPI) anchor addition > GPI pre-assembly > mannosyltransferase-I complex

Organism: Glycine max
Source: MapMan bin assignment (PLAZA 5.0)

Protein modification > lipidation > glycophosphatidylinositol (GPI) anchor addition > GPI pre-assembly > mannosyltransferase-I complex > alpha-1,4-mannosyltransferase component PIG-M (1):
- LOC100786062 (GPI mannosyltransferase 1)

Protein modification > lipidation > glycophosphatidylinositol (GPI) anchor addition > GPI pre-assembly > mannosyltransferase-I complex > stabilizing component PIG-X (2):
- LOC100527590 (phosphatidylinositol-glycan biosynthesis class X protein-like)
- LOC100792914 (phosphatidylinositol-glycan biosynthesis class X protein)

Identifier: 18.3.4.1.3
Parent bin: Protein modification > lipidation > glycophosphatidylinositol (GPI) anchor addition > GPI pre-assembly
Child terms with annotated genes: Protein modification > lipidation > glycophosphatidylinositol (GPI) anchor addition > GPI pre-assembly > mannosyltransferase-I complex > alpha-1,4-mannosyltransferase component PIG-M (1); Protein modification > lipidation > glycophosphatidylinositol (GPI) anchor addition > GPI pre-assembly > mannosyltransferase-I complex > stabilizing component PIG-X (2)
